One subsystem of AGORA2 Eubacterium siraeum 70 3, a genome-scale metabolic model of Eubacterium siraeum 70 3, version 2.01: 11 reactions and 19 genes.

- S-Adenosyl-L-homocysteine + Water ⇌ Adenosine + L-homocysteine in the cytosol. Adenosylhomocysteinase (EC 3.3.1.1), encoded by 657319.3.peg.768. MetaNetX MNXR578.
- O-Acetyl-L-homoserine + Reduced thioredoxin + thiosulfate(2-) ⇌ Acetate + proton + L-homocysteine + Sulfite + Oxidized thioredoxin in the cytosol. O-Acetyl-L-homoserine acetate-lyase (EC 2.5.1.49), encoded by 657319.3.peg.146 or 657319.3.peg.374 or 657319.3.peg.485. MetaNetX MNXR93985.
- O-Acetyl-L-serine + Reduced thioredoxin + thiosulfate(2-) ⇌ Acetate + L-cysteine + proton + Sulfite + Oxidized thioredoxin in the cytosol. cysteine synthase (Thiosulfate) (EC 2.5.1.47), encoded by 657319.3.peg.470. MetaNetX MNXR82091.
- L-homocysteine + L-serine → L-cystathionine + Water in the cytosol. Cystathionine Beta-Synthase (EC 4.2.1.22), encoded by 657319.3.470_5.peg. Rhea 10115; KEGG R01290; MetaNetX MNXR97019.
- 5-Methyltetrahydrofolate + L-homocysteine → proton + L-methionine + 5,6,7,8-Tetrahydrofolate in the cytosol. Methionine Synthase (EC 2.1.1.13), encoded by 657319.3.2395.peg or 657319.3.971.peg. Rhea 11175; KEGG R00946; MetaNetX MNXR101481.
- ATP + Water + L-methionine → S-Adenosyl-L-methionine + hydrogenphosphate + Diphosphate in the cytosol. Methionine Adenosyltransferase (EC 2.5.1.6), encoded by 657319.3.peg.2578. Rhea 21083; KEGG R00177; MetaNetX MNXR101407.
- Acetyl-CoA + L-homoserine ⇌ O-Acetyl-L-homoserine + Coenzyme A in the cytosol. homoserine O-trans-acetylase (EC 2.3.1.31), encoded by 657319.3.1421.peg. MetaNetX MNXR3046.
- O-Acetyl-L-homoserine + Hydrogen sulfide → Acetate + proton + L-homocysteine in the cytosol. O-acetylhomoserine (thiol)-lyase (EC 2.5.1.49), encoded by 657319.3.146.peg or 657319.3.374.peg or 657319.3.485.peg. MetaNetX MNXR30666.
- Acetyl-CoA + L-serine → O-Acetyl-L-serine + Coenzyme A in the cytosol. Serine acetyltransferase (EC 2.3.1.30), encoded by 657319.3.1692_1.peg or 657319.3.2333_3.peg or 657319.3.2590_4.peg or 657319.3.546_3.peg or 657319.3.547_3.peg or 657319.3.791_3.peg. MetaNetX MNXR4808.
- O-Acetyl-L-serine + Hydrogen sulfide → Acetate + L-cysteine + proton in the cytosol. cysteine synthase (EC 2.5.1.47), encoded by 657319.3.470_5.peg. MetaNetX MNXR30965.
- Hydrogen sulfide + O-Succinyl-L-homoserine → proton + L-homocysteine + Succinate in the cytosol. O-succinylhomoserine lyase (H2S), irreversible (EC 4.2.99.9), encoded by 657319.3.peg.146 or 657319.3.peg.374 or 657319.3.peg.485. MetaNetX MNXR32404.

Subsystem: Methionine and cysteine metabolism